One subsystem of EMBL GEMs Vibrio mexicanus CAIM 1540, a genome-scale metabolic model of Vibrio mexicanus CAIM 1540: 4 reactions and 3 genes.
The model file names no subsystems; reactions are grouped by the subsystem or pathway that their identifiers have in BiGG, VMH, KEGG or MetaCyc, so a group may be only a fragment of its pathway.

- O2 + 3,4-Dihydroxybenzoate => 2 H+ + Cis,cis-Butadiene-1,2,4-tricarboxylate in the cytosol. Protocatechuate 3 4 dioxygenase (EC 1.13.11.3), no gene assigned.
- H+ + Cis,cis-Butadiene-1,2,4-tricarboxylate => 4-Carboxymuconolactone in the cytosol. MUCCY kt (EC 5.5.1.2), no gene assigned.
- H+ + 4-Carboxymuconolactone => CO2 + 5-Oxo-4,5-dihydrofuran-2-acetate in the cytosol. 4CMLCL kt (EC 4.1.1.44), encoded by WP_047042178.1.
- H2O + 5-Oxo-4,5-dihydrofuran-2-acetate => H+ + 3-Oxoadipate in the cytosol. 3-oxoadipate enol-lactone hydrolase (EC 3.1.1.24), encoded by WP_047043513.1 or WP_047045429.1.

Genes: WP_047042178.1, WP_047043513.1, WP_047045429.1

Subsystem: Aromatic Compounds Degradation, B Ketoadipate pathway